Pathway: Motor proteins - Sander vitreus (walleye)
KEGG pathway svit04814
Organism: Sander vitreus (walleye) (Eukaryotes > Animals > Fishes > other Teleostei)
The steps and any description are KEGG's general ones. This genome's genes are matched to them by orthology.
Only part of this genome's gene assignments is listed here.
Class: Cellular Processes > Cell motility

[Genes]
144518084: actin beta/gamma 1 [K05692]
actb2 (144530278): actin beta/gamma 1 [K05692]
actb1 (144534374): actin beta/gamma 1 [K05692]
myl1 (144525724): myosin light chain 1 [K05738]
tubb6 (144529369): tubulin, beta 6 class V isoform X1 [K07375]
myo3b (144525827): myosin III [K08834; EC 2.7.11.1]
myo3a (144537509): myosin III [K08834; EC 2.7.11.1]
144528730: tropomyosin 3 [K09290]
myl2a (144516192): myosin regulatory light chain 2 [K10351]
myl2b (144517543): myosin regulatory light chain 2 [K10351]
myo5aa (144519299): myosin V [K10357]
144523583: myosin V [K10357]
myo5b (144531510): myosin V [K10357]
144533599: myosin VI [K10358]
myo6b (144535408): myosin VI [K10358]
myo7aa (144515876): myosin VIIa [K10359]
myo7ab (144527592): myosin VIIa [K10359]
myo18ab (144515206): myosin XVIII [K10362]
144528110: myosin XVIII [K10362]
myo18b (144531644): myosin XVIII [K10362]
144517141: F-actin-capping protein subunit alpha [K10364]
capza1b (144520978): F-actin-capping protein subunit alpha [K10364]
144521861: F-actin-capping protein subunit alpha [K10364]
capzb (144516862): F-actin-capping protein subunit beta [K10365]
144512023: troponin I, slow skeletal muscle [K10371]
tnni1b (144516101): troponin I, slow skeletal muscle [K10371]
tnni1a (144520945): troponin I, slow skeletal muscle [K10371]
144521635: troponin I, slow skeletal muscle [K10371]
tnni1c (144521667): troponin I, slow skeletal muscle [K10371]
144521693: troponin I, slow skeletal muscle [K10371]
tnnt1 (144530168): troponin T, slow skeletal muscle [K10372]
tpm4a (144523465): tropomyosin 4 [K10375]
144526631: tropomyosin 4 [K10375]
tubg1 (144530794): tubulin gamma [K10389]
144513539: kinesin family member 1 [K10392]
kif1b (144520762): kinesin family member 1 [K10392]
kif1aa (144523923): kinesin family member 1 [K10392]
kif1ab (144526970): kinesin family member 1 [K10392]
kif3a (144524514): kinesin family member 3A [K10394]
kif4 (144527731): kinesin family member 4 [K10395]
kif18a (144516134): kinesin family member 18A [K10401]
kif22 (144535832): kinesin family member 22 [K10403]
kif26ba (144518621): kinesin family member 26 [K10404]
kif26ab (144534799): kinesin family member 26 [K10404]
kifc3 (144514046): kinesin family member C2/C3 [K10406]
144519717: kinesin family member C2/C3 [K10406]
klc3 (144515847): kinesin light chain [K10407]
klc1b (144532922): kinesin light chain [K10407]
klc2 (144534359): kinesin light chain [K10407]
klc1a (144535700): kinesin light chain [K10407]
dnah1 (144516524): dynein axonemal heavy chain [K10408]
dnah10 (144518224): dynein axonemal heavy chain [K10408]
144518987: dynein axonemal heavy chain [K10408]
dnah5 (144519030): dynein axonemal heavy chain [K10408]
dnah12 (144521021): dynein axonemal heavy chain [K10408]
dnah7 (144526055): dynein axonemal heavy chain [K10408]
dnah9l (144526223): dynein axonemal heavy chain [K10408]
dnah3 (144528767): dynein axonemal heavy chain [K10408]
dnah5l (144529226): dynein axonemal heavy chain [K10408]
dnah9 (144536554): dynein axonemal heavy chain [K10408]
dnal1 (144535529): dynein axonemal light chain 1 [K10411]
dync1h1 (144535045): dynein cytoplasmic 1 heavy chain [K10413]
dync1i2a (144525237): dynein cytoplasmic 1 intermediate chain [K10415]
144526216: dynein cytoplasmic 1 intermediate chain [K10415]
dync1i1a (144528678): dynein cytoplasmic 1 intermediate chain [K10415]
dynll2a (144514183): dynein light chain LC8-type [K10418]
dynll1 (144518437): dynein light chain LC8-type [K10418]
dynll2b (144527528): dynein light chain LC8-type [K10418]
dynlrb1 (144517379): dynein light chain roadblock-type [K10419]
144522033: dynein light chain roadblock-type [K10419]
144512617: dynein light chain Tctex-type 1/3 [K10420]
144525373: dynein light chain Tctex-type 1/3 [K10420]
dynlt1b (144533472): dynein light chain Tctex-type 1/3 [K10420]
dctn4 (144524587): dynactin 4 [K10426]
dctn5 (144529612): dynactin 5 [K10427]
144523746: dynactin 6 [K10428]
dctn6 (144534421): dynactin 6 [K10428]
tnnc2.2 (144520173): troponin C, skeletal muscle [K12042]
144521792: troponin I, fast skeletal muscle-like [K12043]
144521794: troponin I, fast skeletal muscle-like [K12043]
tnnt2c (144512049): troponin T, cardiac muscle [K12045]
tnnt2e (144512123): troponin T, cardiac muscle [K12045]
tnnt2d (144522353): troponin T, cardiac muscle [K12045]
acta1b (144518450): actin, alpha cardiac muscle [K12314]
acta1a (144532597): actin, alpha cardiac muscle [K12314]
actc1a (144533573): actin, alpha cardiac muscle [K12314]
actc1b (144535290): actin, alpha cardiac muscle [K12314]
144535402: actin, alpha cardiac muscle [K12314]
myo10l3 (144525176): myosin X [K12559]
myo10 (144527168): myosin X [K12559]
myo10l1 (144535650): myosin X [K12559]
144531320: myosin light chain 4 [K12750]
myl6 (144516779): myosin light chain 6 [K12751]
myl7 (144517663): myosin regulatory light chain 7 [K12754]
myl12.2 (144526572): myosin regulatory light chain 12 [K12757]
myl12.1 (144537125): myosin regulatory light chain 12 [K12757]
mylpfa (144529946): fast skeletal myosin light chain 2 [K12758]
mylpfb (144536667): fast skeletal myosin light chain 2 [K12758]
actr1b (144531110): centractin [K16575]
actr10 (144533493): actin-related protein 10 [K16576]
bicdl1 (144517591): BICD family-like cargo adapter [K16756]
kif23 (144522195): kinesin family member 23 [K17387]
144532615: kinesin family member 23 [K17387]
myo16 (144525353): myosin XVI [K17481]
kif13a (144519733): kinesin family member 13 [K17914]
kif13ba (144528566): kinesin family member 13 [K17914]
144533360: kinesin family member 13 [K17914]
kif14 (144523296): kinesin family member 14 [K17915]
kif25 (144533697): kinesin family member 25 [K18627]
kif7 (144517680): kinesin family member 7 [K18806]
kif3b (144520505): kinesin family member 3B [K20196]
kif3ca (144533662): kinesin family member 3C [K20197]
kif3cb (144535202): kinesin family member 3C [K20197]
myo7ba (144523910): myosin VIIb [K21868]
kif21b (144516664): kinesin family member 21 [K24185]
kif21a (144521885): kinesin family member 21 [K24185]
144537693: kinesin family member 21 [K24185]
myhb (144516915): LOW QUALITY PROTEIN: myosin heavy chain, fast skeletal muscle [K24220]
144527044: kinesin-associated protein 3 [K25388]
dynlt5 (144527224): dynein light chain Tctex-type 5 [K25421]
myo19 (144527984): myosin XIX [K25838]
kif19 (144536223): kinesin family member 19 [K26157]
